Methylglyoxal degradation in Kingella denitrificans ATCC 33394

Class: Secondary metabolite metabolism. Proteins placed by automatic annotation (unreviewed entries).

Sub-pathway: (R)-lactate from methylglyoxal
Step 1 of 2: lactoylglutathione lyase (EC 4.4.1.5). Genes: gloA (HMPREF9098_2199, F0F264)
  (R)-S-lactoylglutathione = methylglyoxal + glutathione [RHEA:19069]
Step 2 of 2: hydroxyacylglutathione hydrolase (EC 3.1.2.6). Genes: gloB (HMPREF9098_0307, F0EWS7)
  an S-(2-hydroxyacyl)glutathione + H2O = a 2-hydroxy carboxylate + glutathione + H(+) [RHEA:21864]
